Organism: Zoysia pacifica
Source: PlantRegMap (part 4 of 17)

Genes with the motif in their promoter, continued:
Zpz_sc00183.1.g00090.1.sm.mk Zpz_sc00183.1.g00100.1.sm.mkhc Zpz_sc00183.1.g00110.1.sm.mkhc Zpz_sc00183.1.g00180.1.sm.mkhc Zpz_sc00183.1.g00220.1.sm.mkhc Zpz_sc00183.1.g00310.1.sm.mk Zpz_sc00184.1.g00040.1.sm.mk Zpz_sc00184.1.g00050.1.sm.mk Zpz_sc00184.1.g00140.1.am.mk Zpz_sc00184.1.g00170.1.am.mk Zpz_sc00185.1.g00010.1.am.mk Zpz_sc00185.1.g00020.1.am.mk Zpz_sc00185.1.g00060.1.am.mk Zpz_sc00185.1.g00070.1.am.mkhc Zpz_sc00185.1.g00090.1.sm.mkhc Zpz_sc00185.1.g00130.1.am.mk Zpz_sc00185.1.g00140.1.am.mk Zpz_sc00186.1.g00060.1.am.mk Zpz_sc00186.1.g00090.1.am.mk Zpz_sc00186.1.g00100.1.am.mkhc Zpz_sc00186.1.g00150.1.sm.mkhc Zpz_sc00186.1.g00230.1.sm.mkhc Zpz_sc00186.1.g00240.1.sm.mkhc Zpz_sc00186.1.g00290.1.sm.mk Zpz_sc00187.1.g00070.1.am.mk
Zpz_sc00187.1.g00110.1.sm.mk Zpz_sc00187.1.g00190.1.sm.mk Zpz_sc00187.1.g00350.1.sm.mk Zpz_sc00187.1.g00370.1.es.mkhc Zpz_sc00187.1.g00390.1.sm.mkhc Zpz_sc00187.1.g00400.1.am.mk Zpz_sc00187.1.g00470.1.am.mkhc Zpz_sc00187.1.g00500.1.am.mk Zpz_sc00187.1.g00510.1.am.mk Zpz_sc00187.1.g00540.1.am.mkhc Zpz_sc00187.1.g00650.1.am.mk Zpz_sc00187.1.g00690.1.sm.mk Zpz_sc00188.1.g00020.1.sm.mk Zpz_sc00188.1.g00110.1.am.mk Zpz_sc00188.1.g00140.1.am.mk Zpz_sc00188.1.g00240.1.sm.mk Zpz_sc00188.1.g00250.1.am.mk Zpz_sc00188.1.g00260.1.am.mk Zpz_sc00188.1.g00280.1.sm.mk Zpz_sc00188.1.g00330.1.sm.mkhc Zpz_sc00188.1.g00380.1.am.mk Zpz_sc00188.1.g00420.1.am.mk Zpz_sc00188.1.g00430.1.am.mkhc Zpz_sc00188.1.g00510.1.sm.mkhc Zpz_sc00188.1.g00520.1.sm.mkhc
Zpz_sc00188.1.g00580.1.sm.mkhc Zpz_sc00188.1.g00590.1.am.mk Zpz_sc00189.1.g00070.1.sm.mk Zpz_sc00189.1.g00090.1.am.mk Zpz_sc00189.1.g00120.1.am.mk Zpz_sc00189.1.g00130.1.sm.mk Zpz_sc00189.1.g00220.1.sm.mkhc Zpz_sc00189.1.g00230.1.sm.mk Zpz_sc00189.1.g00240.1.sm.mkhc Zpz_sc00189.1.g00250.1.am.mk Zpz_sc00189.1.g00260.1.sm.mkhc Zpz_sc00190.1.g00020.1.sm.mk Zpz_sc00190.1.g00070.1.am.mk Zpz_sc00190.1.g00130.1.sm.mkhc Zpz_sc00190.1.g00170.1.am.mkhc Zpz_sc00190.1.g00240.1.am.mk Zpz_sc00190.1.g00280.1.sm.mkhc Zpz_sc00191.1.g00050.1.am.mk Zpz_sc00192.1.g00010.1.am.mk Zpz_sc00192.1.g00040.1.am.mk Zpz_sc00192.1.g00050.1.sm.mk Zpz_sc00192.1.g00110.1.sm.mkhc Zpz_sc00192.1.g00150.1.sm.mk Zpz_sc00192.1.g00160.1.am.mk Zpz_sc00192.1.g00190.1.sm.mk
Zpz_sc00192.1.g00260.1.sm.mkhc Zpz_sc00192.1.g00280.1.sm.mk Zpz_sc00192.1.g00300.1.sm.mkhc Zpz_sc00192.1.g00340.1.am.mk Zpz_sc00192.1.g00360.1.sm.mkhc Zpz_sc00192.1.g00410.1.sm.mkhc Zpz_sc00192.1.g00430.1.sm.mk Zpz_sc00192.1.g00470.1.am.mk Zpz_sc00193.1.g00080.1.am.mk Zpz_sc00194.1.g00020.1.am.mk Zpz_sc00194.1.g00030.1.am.mk Zpz_sc00194.1.g00070.1.sm.mk Zpz_sc00194.1.g00100.1.sm.mkhc Zpz_sc00194.1.g00110.1.am.mk Zpz_sc00194.1.g00120.1.sm.mk Zpz_sc00194.1.g00130.1.sm.mkhc Zpz_sc00194.1.g00170.1.sm.mkhc Zpz_sc00194.1.g00180.1.sm.mk Zpz_sc00194.1.g00230.1.sm.mk Zpz_sc00194.1.g00240.1.am.mk Zpz_sc00194.1.g00290.1.am.mk Zpz_sc00194.1.g00350.1.sm.mk Zpz_sc00194.1.g00440.1.sm.mkhc Zpz_sc00194.1.g00460.1.am.mk Zpz_sc00194.1.g00490.1.am.mk
Zpz_sc00194.1.g00500.1.sm.mkhc Zpz_sc00194.1.g00560.1.sm.mk Zpz_sc00195.1.g00030.1.am.mkhc Zpz_sc00195.1.g00110.1.am.mk Zpz_sc00195.1.g00170.1.am.mk Zpz_sc00195.1.g00210.1.am.mk Zpz_sc00195.1.g00220.1.sm.mkhc Zpz_sc00195.1.g00240.1.sm.mkhc Zpz_sc00195.1.g00250.1.es.mkhc Zpz_sc00196.1.g00010.1.sm.mk Zpz_sc00196.1.g00020.1.sm.mk Zpz_sc00196.1.g00030.1.sm.mkhc Zpz_sc00196.1.g00040.1.sm.mkhc Zpz_sc00196.1.g00110.1.am.mk Zpz_sc00196.1.g00130.1.sm.mk Zpz_sc00196.1.g00180.1.am.mk Zpz_sc00196.1.g00210.1.sm.mk Zpz_sc00196.1.g00220.1.sm.mkhc Zpz_sc00196.1.g00250.1.sm.mk Zpz_sc00196.1.g00260.1.sm.mkhc Zpz_sc00196.1.g00270.1.sm.mkhc Zpz_sc00196.1.g00280.1.sm.mk Zpz_sc00196.1.g00330.1.am.mk Zpz_sc00196.1.g00340.1.am.mk Zpz_sc00196.1.g00350.1.sm.mk
Zpz_sc00196.1.g00360.1.sm.mk Zpz_sc00196.1.g00400.1.am.mk Zpz_sc00196.1.g00420.1.am.mk Zpz_sc00196.1.g00460.1.am.mkhc Zpz_sc00196.1.g00470.1.am.mk Zpz_sc00196.1.g00500.1.sm.mkhc Zpz_sc00196.1.g00540.1.sm.mkhc Zpz_sc00196.1.g00550.1.am.mk Zpz_sc00197.1.g00090.1.am.mk Zpz_sc00197.1.g00120.1.am.mk Zpz_sc00197.1.g00130.1.sm.mkhc Zpz_sc00197.1.g00160.1.sm.mkhc Zpz_sc00197.1.g00200.1.sm.mk Zpz_sc00197.1.g00260.1.am.mkhc Zpz_sc00197.1.g00270.1.sm.mk Zpz_sc00197.1.g00300.1.sm.mkhc Zpz_sc00197.1.g00370.1.sm.mk Zpz_sc00197.1.g00420.1.sm.mk Zpz_sc00198.1.g00120.1.am.mkhc Zpz_sc00200.1.g00030.1.sm.mkhc Zpz_sc00200.1.g00040.1.sm.mk Zpz_sc00200.1.g00090.1.sm.mk Zpz_sc00200.1.g00180.1.sm.mk Zpz_sc00200.1.g00190.1.sm.mk Zpz_sc00200.1.g00200.1.sm.mk
Zpz_sc00200.1.g00250.1.sm.mk Zpz_sc00200.1.g00260.1.sm.mkhc Zpz_sc00200.1.g00280.1.sm.mkhc Zpz_sc00200.1.g00310.1.sm.mk Zpz_sc00200.1.g00360.1.am.mk Zpz_sc00200.1.g00380.1.sm.mkhc Zpz_sc00200.1.g00390.1.am.mkhc Zpz_sc00200.1.g00450.1.sm.mk Zpz_sc00200.1.g00460.1.sm.mkhc Zpz_sc00200.1.g00550.1.am.mk Zpz_sc00201.1.g00010.1.sm.mk Zpz_sc00201.1.g00070.1.sm.mk Zpz_sc00201.1.g00150.1.sm.mkhc Zpz_sc00201.1.g00220.1.sm.mk Zpz_sc00201.1.g00260.1.am.mk Zpz_sc00205.1.g00010.1.am.mk Zpz_sc00205.1.g00070.1.sm.mkhc Zpz_sc00205.1.g00110.1.sm.mkhc Zpz_sc00206.1.g00020.1.am.mk Zpz_sc00206.1.g00030.1.sm.mkhc Zpz_sc00206.1.g00070.1.sm.mkhc Zpz_sc00206.1.g00100.1.sm.mkhc Zpz_sc00206.1.g00110.1.sm.mk Zpz_sc00206.1.g00120.1.sm.mk Zpz_sc00206.1.g00130.1.am.mk
Zpz_sc00206.1.g00160.1.am.mk Zpz_sc00206.1.g00390.1.am.mk Zpz_sc00206.1.g00420.1.sm.mkhc Zpz_sc00206.1.g00430.1.sm.mk Zpz_sc00206.1.g00440.1.sm.mk Zpz_sc00206.1.g00450.1.am.mk Zpz_sc00206.1.g00460.1.sm.mk Zpz_sc00206.1.g00470.1.sm.mkhc Zpz_sc00206.1.g00500.1.am.mk Zpz_sc00208.1.g00020.1.am.mk Zpz_sc00208.1.g00040.1.am.mk Zpz_sc00208.1.g00110.1.sm.mk Zpz_sc00208.1.g00120.1.sm.mkhc Zpz_sc00208.1.g00130.1.sm.mk Zpz_sc00208.1.g00140.1.sm.mk Zpz_sc00208.1.g00160.1.am.mk Zpz_sc00208.1.g00170.1.am.mk Zpz_sc00208.1.g00250.1.sm.mkhc Zpz_sc00208.1.g00280.1.sm.mkhc Zpz_sc00208.1.g00370.1.am.mk Zpz_sc00208.1.g00410.1.sm.mk Zpz_sc00209.1.g00060.1.sm.mkhc Zpz_sc00209.1.g00110.1.sm.mk Zpz_sc00209.1.g00140.1.am.mkhc Zpz_sc00209.1.g00190.1.am.mk
Zpz_sc00209.1.g00220.1.am.mkhc Zpz_sc00209.1.g00230.1.am.mkhc Zpz_sc00209.1.g00240.1.sm.mk Zpz_sc00209.1.g00250.1.sm.mkhc Zpz_sc00209.1.g00260.1.sm.mkhc Zpz_sc00209.1.g00270.1.sm.mk Zpz_sc00209.1.g00280.1.sm.mkhc Zpz_sc00209.1.g00360.1.am.mk Zpz_sc00209.1.g00370.1.sm.mk Zpz_sc00209.1.g00380.1.am.mk Zpz_sc00209.1.g00390.1.am.mk Zpz_sc00209.1.g00410.1.sm.mk Zpz_sc00209.1.g00420.1.sm.mkhc Zpz_sc00209.1.g00430.1.sm.mkhc Zpz_sc00209.1.g00450.1.sm.mkhc Zpz_sc00209.1.g00590.1.sm.mkhc Zpz_sc00209.1.g00600.1.am.mk Zpz_sc00210.1.g00120.1.sm.mkhc Zpz_sc00210.1.g00150.1.am.mk Zpz_sc00210.1.g00190.1.sm.mkhc Zpz_sc00210.1.g00210.1.sm.mkhc Zpz_sc00210.1.g00230.1.sm.mkhc Zpz_sc00210.1.g00250.1.sm.mk Zpz_sc00210.1.g00330.1.am.mk Zpz_sc00210.1.g00340.1.sm.mkhc
Zpz_sc00210.1.g00350.1.sm.mk Zpz_sc00210.1.g00420.1.sm.mk Zpz_sc00210.1.g00480.1.es.mkhc Zpz_sc00210.1.g00490.1.sm.mkhc Zpz_sc00210.1.g00500.1.am.mk Zpz_sc00210.1.g00510.1.sm.mk Zpz_sc00211.1.g00090.1.am.mk Zpz_sc00212.1.g00050.1.am.mk Zpz_sc00213.1.g00020.1.am.mk Zpz_sc00213.1.g00100.1.sm.mkhc Zpz_sc00214.1.g00060.1.sm.mkhc Zpz_sc00214.1.g00090.1.sm.mk Zpz_sc00214.1.g00150.1.sm.mkhc Zpz_sc00215.1.g00130.1.sm.mk Zpz_sc00216.1.g00070.1.am.mkhc Zpz_sc00216.1.g00090.1.am.mk Zpz_sc00216.1.g00100.1.sm.mkhc Zpz_sc00216.1.g00150.1.am.mk Zpz_sc00216.1.g00160.1.am.mk Zpz_sc00216.1.g00170.1.am.mk Zpz_sc00217.1.g00040.1.sm.mkhc Zpz_sc00217.1.g00070.1.sm.mk Zpz_sc00217.1.g00130.1.sm.mk Zpz_sc00217.1.g00140.1.sm.mk Zpz_sc00217.1.g00160.1.sm.mk
Zpz_sc00217.1.g00230.1.am.mk Zpz_sc00218.1.g00060.1.am.mk Zpz_sc00218.1.g00070.1.am.mk Zpz_sc00218.1.g00200.1.am.mk Zpz_sc00218.1.g00230.1.am.mk Zpz_sc00219.1.g00110.1.am.mk Zpz_sc00219.1.g00150.1.sm.mkhc Zpz_sc00219.1.g00160.1.sm.mk Zpz_sc00219.1.g00240.1.am.mk Zpz_sc00219.1.g00260.1.sm.mkhc Zpz_sc00219.1.g00280.1.am.mk Zpz_sc00219.1.g00290.1.sm.mk Zpz_sc00220.1.g00020.1.am.mk Zpz_sc00220.1.g00030.1.sm.mkhc Zpz_sc00220.1.g00050.1.sm.mkhc Zpz_sc00220.1.g00160.1.am.mk Zpz_sc00220.1.g00180.1.am.mkhc Zpz_sc00220.1.g00320.1.sm.mk Zpz_sc00220.1.g00340.1.am.mk Zpz_sc00220.1.g00350.1.sm.mkhc Zpz_sc00221.1.g00050.1.sm.mk Zpz_sc00221.1.g00100.1.am.mkhc Zpz_sc00221.1.g00270.1.sm.mkhc Zpz_sc00222.1.g00030.1.am.mk Zpz_sc00222.1.g00060.1.sm.mk
Zpz_sc00222.1.g00090.1.am.mk Zpz_sc00222.1.g00100.1.sm.mkhc Zpz_sc00222.1.g00170.1.am.mk Zpz_sc00222.1.g00190.1.sm.mkhc Zpz_sc00223.1.g00110.1.sm.mkhc Zpz_sc00223.1.g00120.1.sm.mkhc Zpz_sc00223.1.g00180.1.am.mk Zpz_sc00223.1.g00190.1.am.mkhc Zpz_sc00223.1.g00350.1.sm.mk Zpz_sc00223.1.g00360.1.sm.mkhc Zpz_sc00223.1.g00450.1.am.mk Zpz_sc00223.1.g00470.1.am.mk Zpz_sc00223.1.g00490.1.sm.mk Zpz_sc00224.1.g00040.1.am.mk Zpz_sc00224.1.g00070.1.am.mk Zpz_sc00224.1.g00100.1.am.mk Zpz_sc00224.1.g00180.1.am.mk Zpz_sc00224.1.g00200.1.sm.mkhc Zpz_sc00225.1.g00020.1.am.mk Zpz_sc00225.1.g00090.1.sm.mk Zpz_sc00225.1.g00140.1.sm.mk Zpz_sc00225.1.g00150.1.sm.mkhc Zpz_sc00225.1.g00160.1.sm.mk Zpz_sc00225.1.g00170.1.sm.mk Zpz_sc00225.1.g00180.1.sm.mk
Zpz_sc00226.1.g00010.1.am.mk Zpz_sc00226.1.g00070.1.sm.mk Zpz_sc00226.1.g00140.1.sm.mk Zpz_sc00226.1.g00160.1.sm.mkhc Zpz_sc00226.1.g00220.1.am.mk Zpz_sc00226.1.g00260.1.am.mk Zpz_sc00227.1.g00020.1.am.mk Zpz_sc00227.1.g00120.1.am.mk Zpz_sc00227.1.g00130.1.sm.mk Zpz_sc00227.1.g00150.1.sm.mkhc Zpz_sc00227.1.g00190.1.am.mk Zpz_sc00227.1.g00240.1.sm.mkhc Zpz_sc00227.1.g00270.1.am.mk Zpz_sc00227.1.g00370.1.am.mk Zpz_sc00227.1.g00410.1.am.mk Zpz_sc00227.1.g00420.1.sm.mk Zpz_sc00227.1.g00440.1.am.mk Zpz_sc00227.1.g00450.1.am.mk Zpz_sc00227.1.g00480.1.am.mkhc Zpz_sc00227.1.g00490.1.am.mk Zpz_sc00227.1.g00520.1.sm.mkhc Zpz_sc00227.1.g00530.1.sm.mk Zpz_sc00228.1.g00020.1.am.mkhc Zpz_sc00228.1.g00040.1.sm.mkhc Zpz_sc00228.1.g00110.1.sm.mkhc
Zpz_sc00228.1.g00150.1.sm.mk Zpz_sc00228.1.g00170.1.am.mk Zpz_sc00228.1.g00220.1.sm.mkhc Zpz_sc00228.1.g00290.1.am.mk Zpz_sc00230.1.g00010.1.sm.mkhc Zpz_sc00230.1.g00070.1.am.mk Zpz_sc00231.1.g00170.1.sm.mk Zpz_sc00231.1.g00190.1.sm.mkhc Zpz_sc00232.1.g00070.1.am.mkhc Zpz_sc00232.1.g00080.1.sm.mkhc Zpz_sc00232.1.g00100.1.am.mk Zpz_sc00232.1.g00120.1.am.mk Zpz_sc00232.1.g00140.1.sm.mk Zpz_sc00232.1.g00210.1.sm.mkhc Zpz_sc00232.1.g00260.1.am.mk Zpz_sc00232.1.g00270.1.am.mk Zpz_sc00232.1.g00300.1.sm.mk Zpz_sc00232.1.g00360.1.sm.mkhc Zpz_sc00232.1.g00480.1.sm.mkhc Zpz_sc00232.1.g00540.1.sm.mkhc Zpz_sc00232.1.g00550.1.am.mk Zpz_sc00233.1.g00040.1.am.mk Zpz_sc00234.1.g00050.1.sm.mk Zpz_sc00234.1.g00060.1.sm.mk Zpz_sc00234.1.g00110.1.sm.mkhc
Zpz_sc00234.1.g00140.1.sm.mkhc Zpz_sc00234.1.g00150.1.sm.mkhc Zpz_sc00234.1.g00200.1.sm.mkhc Zpz_sc00234.1.g00280.1.sm.mk Zpz_sc00234.1.g00300.1.am.mk Zpz_sc00234.1.g00320.1.sm.mkhc Zpz_sc00234.1.g00340.1.am.mk Zpz_sc00234.1.g00360.1.sm.mkhc Zpz_sc00234.1.g00440.1.sm.mk Zpz_sc00234.1.g00450.1.sm.mk Zpz_sc00234.1.g00470.1.sm.mkhc Zpz_sc00234.1.g00490.1.sm.mkhc Zpz_sc00234.1.g00500.1.sm.mkhc Zpz_sc00234.1.g00510.1.es.mkhc Zpz_sc00234.1.g00520.1.sm.mkhc Zpz_sc00234.1.g00540.1.sm.mkhc Zpz_sc00235.1.g00040.1.sm.mk Zpz_sc00235.1.g00070.1.sm.mk Zpz_sc00235.1.g00120.1.sm.mkhc Zpz_sc00235.1.g00160.1.am.mk Zpz_sc00235.1.g00250.1.sm.mk Zpz_sc00235.1.g00320.1.sm.mk Zpz_sc00235.1.g00340.1.sm.mkhc Zpz_sc00235.1.g00390.1.am.mk Zpz_sc00235.1.g00420.1.am.mk
Zpz_sc00235.1.g00430.1.sm.mk Zpz_sc00235.1.g00510.1.sm.mkhc Zpz_sc00235.1.g00540.1.am.mkhc Zpz_sc00236.1.g00020.1.am.mkhc Zpz_sc00236.1.g00040.1.sm.mk Zpz_sc00236.1.g00200.1.sm.mkhc Zpz_sc00236.1.g00290.1.am.mk Zpz_sc00236.1.g00300.1.sm.mk Zpz_sc00236.1.g00370.1.am.mk Zpz_sc00236.1.g00480.1.sm.mkhc Zpz_sc00237.1.g00080.1.am.mk Zpz_sc00237.1.g00210.1.am.mk Zpz_sc00237.1.g00330.1.sm.mkhc Zpz_sc00237.1.g00400.1.am.mk Zpz_sc00237.1.g00430.1.am.mk Zpz_sc00237.1.g00440.1.sm.mk Zpz_sc00237.1.g00560.1.am.mk Zpz_sc00237.1.g00570.1.am.mk Zpz_sc00237.1.g00590.1.sm.mkhc Zpz_sc00237.1.g00600.1.am.mk Zpz_sc00237.1.g00610.1.am.mk Zpz_sc00237.1.g00670.1.am.mk Zpz_sc00237.1.g00680.1.am.mk Zpz_sc00237.1.g00710.1.sm.mkhc Zpz_sc00238.1.g00030.1.am.mk
Zpz_sc00238.1.g00060.1.sm.mkhc Zpz_sc00238.1.g00100.1.sm.mk Zpz_sc00238.1.g00150.1.am.mk Zpz_sc00238.1.g00240.1.am.mk Zpz_sc00238.1.g00260.1.am.mk Zpz_sc00238.1.g00290.1.sm.mkhc Zpz_sc00238.1.g00360.1.am.mkhc Zpz_sc00238.1.g00370.1.sm.mkhc Zpz_sc00238.1.g00380.1.sm.mkhc Zpz_sc00238.1.g00550.1.sm.mk Zpz_sc00239.1.g00020.1.sm.mk Zpz_sc00239.1.g00030.1.sm.mk Zpz_sc00239.1.g00040.1.am.mk Zpz_sc00239.1.g00060.1.am.mk Zpz_sc00239.1.g00110.1.am.mk Zpz_sc00239.1.g00120.1.sm.mk Zpz_sc00239.1.g00150.1.sm.mkhc Zpz_sc00239.1.g00190.1.sm.mkhc Zpz_sc00239.1.g00200.1.sm.mkhc Zpz_sc00239.1.g00230.1.sm.mkhc Zpz_sc00239.1.g00240.1.am.mk Zpz_sc00239.1.g00310.1.sm.mk Zpz_sc00239.1.g00370.1.am.mk Zpz_sc00239.1.g00380.1.sm.mkhc Zpz_sc00239.1.g00420.1.am.mk
Zpz_sc00240.1.g00010.1.am.mk Zpz_sc00240.1.g00020.1.am.mk Zpz_sc00240.1.g00030.1.am.mk Zpz_sc00240.1.g00060.1.sm.mk Zpz_sc00240.1.g00100.1.sm.mkhc Zpz_sc00240.1.g00130.1.sm.mk Zpz_sc00240.1.g00200.1.sm.mk Zpz_sc00240.1.g00220.1.sm.mk Zpz_sc00240.1.g00250.1.am.mk Zpz_sc00240.1.g00260.1.am.mk Zpz_sc00240.1.g00340.1.am.mk Zpz_sc00240.1.g00400.1.sm.mk Zpz_sc00240.1.g00420.1.am.mk Zpz_sc00241.1.g00010.1.am.mk Zpz_sc00241.1.g00080.1.am.mk Zpz_sc00241.1.g00110.1.am.mk Zpz_sc00241.1.g00130.1.am.mk Zpz_sc00241.1.g00150.1.am.mk Zpz_sc00241.1.g00340.1.am.mk Zpz_sc00241.1.g00380.1.am.mk Zpz_sc00241.1.g00400.1.sm.mkhc Zpz_sc00242.1.g00020.1.sm.mk Zpz_sc00242.1.g00040.1.sm.mk Zpz_sc00242.1.g00080.1.sm.mk Zpz_sc00242.1.g00140.1.am.mk
Zpz_sc00242.1.g00180.1.am.mk Zpz_sc00242.1.g00200.1.sm.mkhc Zpz_sc00242.1.g00210.1.sm.mk Zpz_sc00242.1.g00240.1.am.mkhc Zpz_sc00242.1.g00300.1.sm.mk Zpz_sc00242.1.g00330.1.sm.mkhc Zpz_sc00242.1.g00350.1.sm.mk Zpz_sc00242.1.g00380.1.sm.mkhc Zpz_sc00242.1.g00390.1.sm.mkhc Zpz_sc00242.1.g00450.1.sm.mkhc Zpz_sc00242.1.g00460.1.sm.mk Zpz_sc00242.1.g00470.1.am.mk Zpz_sc00242.1.g00510.1.sm.mkhc Zpz_sc00243.1.g00100.1.am.mk Zpz_sc00243.1.g00110.1.am.mk Zpz_sc00243.1.g00170.1.am.mkhc Zpz_sc00243.1.g00180.1.sm.mk Zpz_sc00243.1.g00400.1.am.mk Zpz_sc00244.1.g00040.1.am.mk Zpz_sc00244.1.g00160.1.sm.mkhc Zpz_sc00244.1.g00200.1.am.mk Zpz_sc00244.1.g00220.1.am.mk Zpz_sc00244.1.g00240.1.sm.mkhc Zpz_sc00244.1.g00250.1.sm.mk Zpz_sc00244.1.g00260.1.am.mk
Zpz_sc00244.1.g00280.1.sm.mk Zpz_sc00244.1.g00320.1.sm.mkhc Zpz_sc00244.1.g00360.1.sm.mkhc Zpz_sc00244.1.g00400.1.sm.mk Zpz_sc00244.1.g00410.1.am.mk Zpz_sc00245.1.g00020.1.am.mk Zpz_sc00245.1.g00040.1.sm.mkhc Zpz_sc00245.1.g00050.1.sm.mk Zpz_sc00245.1.g00110.1.sm.mkhc Zpz_sc00245.1.g00130.1.sm.mk Zpz_sc00245.1.g00140.1.sm.mkhc Zpz_sc00245.1.g00170.1.am.mk Zpz_sc00245.1.g00190.1.sm.mkhc Zpz_sc00245.1.g00200.1.sm.mk Zpz_sc00245.1.g00210.1.am.mk Zpz_sc00245.1.g00320.1.sm.mkhc Zpz_sc00245.1.g00340.1.sm.mk Zpz_sc00246.1.g00010.1.am.mk Zpz_sc00246.1.g00020.1.am.mk Zpz_sc00246.1.g00180.1.sm.mkhc Zpz_sc00246.1.g00190.1.am.mkhc Zpz_sc00246.1.g00200.1.am.mk Zpz_sc00246.1.g00220.1.am.mk Zpz_sc00246.1.g00230.1.am.mk Zpz_sc00246.1.g00260.1.am.mk
Zpz_sc00246.1.g00270.1.am.mk Zpz_sc00246.1.g00290.1.am.mk Zpz_sc00246.1.g00310.1.am.mk Zpz_sc00246.1.g00430.1.sm.mkhc Zpz_sc00246.1.g00440.1.am.mkhc Zpz_sc00246.1.g00530.1.am.mk Zpz_sc00246.1.g00540.1.am.mk Zpz_sc00248.1.g00080.1.sm.mkhc Zpz_sc00248.1.g00120.1.am.mk Zpz_sc00248.1.g00130.1.am.mk Zpz_sc00249.1.g00100.1.sm.mkhc Zpz_sc00249.1.g00130.1.am.mkhc Zpz_sc00249.1.g00140.1.am.mk Zpz_sc00250.1.g00120.1.am.mk Zpz_sc00250.1.g00170.1.sm.mk Zpz_sc00251.1.g00030.1.sm.mkhc Zpz_sc00251.1.g00050.1.am.mk Zpz_sc00251.1.g00100.1.am.mk Zpz_sc00251.1.g00110.1.am.mkhc Zpz_sc00251.1.g00200.1.sm.mkhc Zpz_sc00251.1.g00210.1.sm.mkhc Zpz_sc00251.1.g00220.1.es.mkhc Zpz_sc00251.1.g00230.1.am.mk Zpz_sc00251.1.g00240.1.sm.mkhc Zpz_sc00251.1.g00250.1.am.mkhc
Zpz_sc00251.1.g00260.1.sm.mkhc Zpz_sc00251.1.g00270.1.sm.mk Zpz_sc00251.1.g00310.1.am.mk Zpz_sc00251.1.g00330.1.sm.mkhc Zpz_sc00251.1.g00340.1.sm.mk Zpz_sc00252.1.g00050.1.sm.mkhc Zpz_sc00252.1.g00080.1.sm.mkhc Zpz_sc00252.1.g00100.1.sm.mk Zpz_sc00252.1.g00160.1.sm.mkhc Zpz_sc00253.1.g00070.1.sm.mk Zpz_sc00253.1.g00130.1.am.mk Zpz_sc00253.1.g00220.1.am.mk Zpz_sc00253.1.g00260.1.am.mk Zpz_sc00253.1.g00270.1.sm.mkhc Zpz_sc00253.1.g00290.1.sm.mkhc Zpz_sc00253.1.g00300.1.am.mk Zpz_sc00253.1.g00320.1.sm.mkhc Zpz_sc00253.1.g00340.1.sm.mkhc Zpz_sc00253.1.g00370.1.am.mk Zpz_sc00253.1.g00390.1.sm.mkhc Zpz_sc00253.1.g00460.1.sm.mk Zpz_sc00253.1.g00470.1.am.mk Zpz_sc00254.1.g00040.1.sm.mk Zpz_sc00254.1.g00050.1.sm.mk Zpz_sc00254.1.g00120.1.sm.mkhc
Zpz_sc00254.1.g00170.1.sm.mkhc Zpz_sc00254.1.g00260.1.sm.mkhc Zpz_sc00254.1.g00300.1.am.mkhc Zpz_sc00254.1.g00310.1.sm.mk Zpz_sc00254.1.g00350.1.am.mk Zpz_sc00255.1.g00070.1.sm.mk Zpz_sc00255.1.g00110.1.sm.mkhc Zpz_sc00255.1.g00130.1.am.mk Zpz_sc00255.1.g00150.1.sm.mkhc Zpz_sc00255.1.g00240.1.am.mk Zpz_sc00257.1.g00010.1.sm.mkhc Zpz_sc00257.1.g00020.1.am.mk Zpz_sc00257.1.g00030.1.sm.mk Zpz_sc00257.1.g00060.1.sm.mk Zpz_sc00257.1.g00150.1.sm.mkhc Zpz_sc00257.1.g00180.1.sm.mkhc Zpz_sc00257.1.g00190.1.sm.mkhc Zpz_sc00257.1.g00210.1.am.mkhc Zpz_sc00257.1.g00220.1.sm.mk Zpz_sc00257.1.g00270.1.am.mk Zpz_sc00257.1.g00290.1.sm.mkhc Zpz_sc00257.1.g00350.1.sm.mkhc Zpz_sc00257.1.g00430.1.am.mkhc Zpz_sc00257.1.g00440.1.sm.mk Zpz_sc00257.1.g00450.1.am.mkhc
Zpz_sc00257.1.g00550.1.am.mk Zpz_sc00258.1.g00010.1.am.mk Zpz_sc00258.1.g00020.1.am.mk Zpz_sc00258.1.g00050.1.sm.mkhc Zpz_sc00258.1.g00110.1.am.mk Zpz_sc00258.1.g00130.1.sm.mk Zpz_sc00258.1.g00160.1.sm.mkhc Zpz_sc00258.1.g00230.1.sm.mkhc Zpz_sc00258.1.g00270.1.am.mk Zpz_sc00258.1.g00280.1.sm.mk Zpz_sc00258.1.g00400.1.am.mk Zpz_sc00258.1.g00410.1.am.mk Zpz_sc00258.1.g00450.1.sm.mkhc Zpz_sc00258.1.g00460.1.sm.mk Zpz_sc00258.1.g00470.1.sm.mk Zpz_sc00258.1.g00500.1.sm.mkhc Zpz_sc00259.1.g00010.1.am.mk Zpz_sc00259.1.g00040.1.sm.mkhc Zpz_sc00259.1.g00070.1.am.mk Zpz_sc00259.1.g00080.1.sm.mk Zpz_sc00259.1.g00090.1.sm.mk Zpz_sc00259.1.g00100.1.sm.mkhc Zpz_sc00259.1.g00120.1.sm.mkhc Zpz_sc00259.1.g00130.1.am.mk Zpz_sc00259.1.g00160.1.am.mkhc
Zpz_sc00259.1.g00170.1.sm.mk Zpz_sc00259.1.g00240.1.sm.mk Zpz_sc00259.1.g00250.1.sm.mkhc Zpz_sc00259.1.g00290.1.am.mk Zpz_sc00259.1.g00300.1.sm.mk Zpz_sc00259.1.g00370.1.sm.mkhc Zpz_sc00259.1.g00380.1.sm.mkhc Zpz_sc00259.1.g00490.1.sm.mk Zpz_sc00259.1.g00500.1.am.mk Zpz_sc00260.1.g00020.1.sm.mkhc Zpz_sc00260.1.g00040.1.sm.mk Zpz_sc00260.1.g00060.1.am.mk Zpz_sc00260.1.g00110.1.sm.mkhc Zpz_sc00260.1.g00120.1.sm.mk Zpz_sc00260.1.g00150.1.sm.mk Zpz_sc00260.1.g00200.1.sm.mkhc Zpz_sc00260.1.g00220.1.sm.mk Zpz_sc00260.1.g00240.1.sm.mkhc Zpz_sc00261.1.g00020.1.am.mk Zpz_sc00261.1.g00060.1.am.mk Zpz_sc00261.1.g00070.1.am.mk Zpz_sc00261.1.g00080.1.sm.mk Zpz_sc00261.1.g00260.1.sm.mkhc Zpz_sc00261.1.g00330.1.sm.mk Zpz_sc00261.1.g00490.1.sm.mkhc
Zpz_sc00261.1.g00510.1.am.mk Zpz_sc00261.1.g00550.1.sm.mk Zpz_sc00261.1.g00570.1.sm.mkhc Zpz_sc00262.1.g00040.1.sm.mk Zpz_sc00262.1.g00080.1.am.mk Zpz_sc00262.1.g00120.1.am.mk Zpz_sc00262.1.g00140.1.am.mk Zpz_sc00263.1.g00040.1.sm.mkhc Zpz_sc00263.1.g00050.1.am.mk Zpz_sc00263.1.g00110.1.sm.mk Zpz_sc00263.1.g00120.1.sm.mk Zpz_sc00263.1.g00220.1.am.mkhc Zpz_sc00263.1.g00230.1.sm.mkhc Zpz_sc00263.1.g00320.1.am.mkhc Zpz_sc00263.1.g00410.1.sm.mkhc Zpz_sc00263.1.g00430.1.sm.mkhc Zpz_sc00264.1.g00020.1.am.mk Zpz_sc00264.1.g00080.1.am.mk Zpz_sc00264.1.g00100.1.sm.mkhc Zpz_sc00264.1.g00140.1.sm.mkhc Zpz_sc00264.1.g00150.1.sm.mkhc Zpz_sc00264.1.g00260.1.sm.mkhc Zpz_sc00264.1.g00300.1.sm.mk Zpz_sc00264.1.g00330.1.sm.mkhc Zpz_sc00264.1.g00360.1.sm.mkhc
Zpz_sc00264.1.g00370.1.sm.mkhc Zpz_sc00265.1.g00030.1.sm.mkhc Zpz_sc00265.1.g00040.1.sm.mkhc Zpz_sc00265.1.g00130.1.sm.mk Zpz_sc00265.1.g00170.1.am.mk Zpz_sc00266.1.g00110.1.am.mk Zpz_sc00266.1.g00220.1.am.mk Zpz_sc00266.1.g00270.1.am.mk Zpz_sc00266.1.g00380.1.sm.mkhc Zpz_sc00267.1.g00020.1.am.mk Zpz_sc00267.1.g00150.1.sm.mkhc Zpz_sc00267.1.g00240.1.sm.mkhc Zpz_sc00267.1.g00280.1.sm.mk Zpz_sc00267.1.g00310.1.am.mk Zpz_sc00267.1.g00320.1.am.mk Zpz_sc00267.1.g00380.1.am.mkhc Zpz_sc00268.1.g00020.1.am.mk Zpz_sc00268.1.g00100.1.am.mk Zpz_sc00268.1.g00110.1.am.mk Zpz_sc00268.1.g00200.1.sm.mk Zpz_sc00268.1.g00210.1.am.mk Zpz_sc00268.1.g00270.1.sm.mkhc Zpz_sc00268.1.g00350.1.am.mk Zpz_sc00268.1.g00370.1.sm.mkhc Zpz_sc00268.1.g00400.1.am.mk
Zpz_sc00268.1.g00420.1.sm.mkhc Zpz_sc00268.1.g00430.1.sm.mkhc Zpz_sc00269.1.g00130.1.sm.mk Zpz_sc00269.1.g00140.1.sm.mkhc Zpz_sc00269.1.g00150.1.sm.mkhc Zpz_sc00269.1.g00220.1.sm.mk Zpz_sc00269.1.g00250.1.am.mkhc Zpz_sc00269.1.g00270.1.sm.mkhc Zpz_sc00269.1.g00310.1.am.mk Zpz_sc00269.1.g00320.1.am.mk Zpz_sc00269.1.g00340.1.sm.mk Zpz_sc00269.1.g00360.1.am.mk Zpz_sc00270.1.g00010.1.sm.mkhc Zpz_sc00270.1.g00020.1.sm.mk Zpz_sc00270.1.g00100.1.sm.mk Zpz_sc00272.1.g00110.1.am.mkhc Zpz_sc00272.1.g00120.1.sm.mk Zpz_sc00272.1.g00170.1.sm.mkhc Zpz_sc00273.1.g00050.1.sm.mk Zpz_sc00273.1.g00070.1.am.mk Zpz_sc00273.1.g00130.1.sm.mkhc Zpz_sc00273.1.g00140.1.am.mk Zpz_sc00273.1.g00160.1.es.mkhc Zpz_sc00273.1.g00210.1.am.mkhc Zpz_sc00273.1.g00260.1.am.mk
Zpz_sc00274.1.g00010.1.am.mk Zpz_sc00274.1.g00020.1.am.mk Zpz_sc00274.1.g00030.1.sm.mk Zpz_sc00274.1.g00070.1.sm.mk Zpz_sc00274.1.g00080.1.sm.mkhc Zpz_sc00274.1.g00090.1.am.mk Zpz_sc00274.1.g00100.1.sm.mkhc Zpz_sc00274.1.g00110.1.am.mkhc Zpz_sc00274.1.g00130.1.sm.mkhc Zpz_sc00274.1.g00140.1.sm.mk Zpz_sc00274.1.g00220.1.sm.mk Zpz_sc00274.1.g00260.1.am.mkhc Zpz_sc00274.1.g00290.1.sm.mk Zpz_sc00274.1.g00310.1.am.mk Zpz_sc00274.1.g00450.1.sm.mk Zpz_sc00275.1.g00030.1.am.mk Zpz_sc00275.1.g00060.1.sm.mkhc Zpz_sc00275.1.g00110.1.sm.mkhc Zpz_sc00275.1.g00120.1.sm.mkhc Zpz_sc00275.1.g00130.1.am.mk Zpz_sc00275.1.g00180.1.am.mk Zpz_sc00275.1.g00200.1.sm.mk Zpz_sc00275.1.g00250.1.sm.mk Zpz_sc00275.1.g00260.1.sm.mkhc Zpz_sc00275.1.g00290.1.sm.mk
Zpz_sc00275.1.g00300.1.sm.mkhc Zpz_sc00275.1.g00310.1.am.mk Zpz_sc00275.1.g00390.1.am.mk Zpz_sc00275.1.g00400.1.am.mk Zpz_sc00275.1.g00510.1.sm.mk Zpz_sc00276.1.g00050.1.am.mk Zpz_sc00276.1.g00140.1.am.mk Zpz_sc00276.1.g00150.1.am.mkhc Zpz_sc00276.1.g00170.1.am.mk Zpz_sc00276.1.g00280.1.am.mk Zpz_sc00276.1.g00290.1.am.mk Zpz_sc00277.1.g00010.1.am.mk Zpz_sc00277.1.g00090.1.sm.mkhc Zpz_sc00277.1.g00100.1.sm.mkhc Zpz_sc00277.1.g00260.1.sm.mkhc Zpz_sc00277.1.g00320.1.am.mkhc Zpz_sc00277.1.g00340.1.sm.mkhc Zpz_sc00277.1.g00390.1.sm.mkhc Zpz_sc00277.1.g00420.1.sm.mk Zpz_sc00277.1.g00430.1.sm.mkhc Zpz_sc00278.1.g00020.1.es.mkhc Zpz_sc00278.1.g00030.1.am.mk Zpz_sc00278.1.g00060.1.am.mkhc Zpz_sc00278.1.g00100.1.am.mkhc Zpz_sc00278.1.g00110.1.am.mk
Zpz_sc00278.1.g00130.1.sm.mk Zpz_sc00278.1.g00150.1.sm.mk Zpz_sc00278.1.g00160.1.am.mk Zpz_sc00278.1.g00190.1.am.mkhc Zpz_sc00278.1.g00200.1.sm.mkhc Zpz_sc00278.1.g00300.1.am.mk Zpz_sc00278.1.g00310.1.am.mkhc Zpz_sc00278.1.g00320.1.sm.mkhc Zpz_sc00278.1.g00420.1.sm.mkhc Zpz_sc00278.1.g00440.1.am.mkhc Zpz_sc00278.1.g00460.1.sm.mkhc Zpz_sc00278.1.g00480.1.sm.mkhc Zpz_sc00279.1.g00020.1.sm.mk Zpz_sc00279.1.g00080.1.am.mk Zpz_sc00279.1.g00170.1.sm.mk Zpz_sc00279.1.g00180.1.sm.mk Zpz_sc00279.1.g00270.1.am.mk Zpz_sc00279.1.g00300.1.am.mk Zpz_sc00279.1.g00330.1.am.mk Zpz_sc00279.1.g00340.1.am.mk Zpz_sc00279.1.g00360.1.am.mk Zpz_sc00279.1.g00460.1.sm.mkhc Zpz_sc00279.1.g00540.1.am.mkhc Zpz_sc00279.1.g00590.1.sm.mk Zpz_sc00280.1.g00040.1.am.mk
Zpz_sc00280.1.g00090.1.am.mk Zpz_sc00280.1.g00110.1.am.mk Zpz_sc00281.1.g00020.1.am.mkhc Zpz_sc00281.1.g00060.1.am.mk Zpz_sc00281.1.g00100.1.sm.mk Zpz_sc00281.1.g00140.1.am.mk Zpz_sc00281.1.g00200.1.sm.mk Zpz_sc00281.1.g00240.1.am.mk Zpz_sc00281.1.g00250.1.am.mk Zpz_sc00281.1.g00290.1.am.mk Zpz_sc00281.1.g00300.1.am.mk Zpz_sc00281.1.g00340.1.sm.mk Zpz_sc00281.1.g00350.1.sm.mkhc Zpz_sc00281.1.g00390.1.am.mk Zpz_sc00281.1.g00510.1.am.mk Zpz_sc00281.1.g00570.1.sm.mkhc Zpz_sc00282.1.g00020.1.sm.mk Zpz_sc00282.1.g00090.1.am.mkhc Zpz_sc00282.1.g00140.1.sm.mk Zpz_sc00282.1.g00170.1.sm.mk Zpz_sc00282.1.g00190.1.sm.mk Zpz_sc00282.1.g00210.1.am.mk Zpz_sc00282.1.g00250.1.am.mk Zpz_sc00282.1.g00270.1.am.mk Zpz_sc00282.1.g00290.1.sm.mk
Zpz_sc00282.1.g00300.1.sm.mkhc Zpz_sc00282.1.g00340.1.sm.mkhc Zpz_sc00282.1.g00410.1.am.mk Zpz_sc00282.1.g00530.1.am.mk Zpz_sc00283.1.g00090.1.am.mk Zpz_sc00283.1.g00100.1.am.mk Zpz_sc00283.1.g00160.1.sm.mk Zpz_sc00283.1.g00170.1.sm.mkhc Zpz_sc00283.1.g00180.1.sm.mk Zpz_sc00283.1.g00190.1.am.mk Zpz_sc00283.1.g00220.1.sm.mkhc Zpz_sc00283.1.g00240.1.sm.mk Zpz_sc00284.1.g00050.1.sm.mk Zpz_sc00284.1.g00120.1.sm.mkhc Zpz_sc00284.1.g00140.1.am.mk Zpz_sc00284.1.g00160.1.am.mk Zpz_sc00284.1.g00250.1.sm.mkhc Zpz_sc00285.1.g00050.1.am.mk Zpz_sc00285.1.g00060.1.sm.mk Zpz_sc00285.1.g00070.1.am.mk Zpz_sc00285.1.g00130.1.sm.mk Zpz_sc00285.1.g00140.1.am.mk Zpz_sc00286.1.g00050.1.sm.mkhc Zpz_sc00286.1.g00180.1.sm.mkhc Zpz_sc00286.1.g00210.1.sm.mk
Zpz_sc00286.1.g00220.1.sm.mk Zpz_sc00286.1.g00230.1.sm.mkhc Zpz_sc00286.1.g00240.1.sm.mkhc Zpz_sc00286.1.g00280.1.am.mk Zpz_sc00286.1.g00300.1.sm.mkhc Zpz_sc00286.1.g00350.1.sm.mk Zpz_sc00286.1.g00370.1.am.mkhc Zpz_sc00286.1.g00390.1.sm.mk Zpz_sc00286.1.g00430.1.sm.mk Zpz_sc00286.1.g00500.1.sm.mkhc Zpz_sc00287.1.g00200.1.sm.mkhc Zpz_sc00287.1.g00210.1.am.mk Zpz_sc00287.1.g00230.1.am.mk Zpz_sc00288.1.g00020.1.sm.mk Zpz_sc00288.1.g00040.1.am.mkhc Zpz_sc00288.1.g00050.1.sm.mkhc Zpz_sc00288.1.g00060.1.sm.mk Zpz_sc00288.1.g00140.1.am.mk Zpz_sc00288.1.g00190.1.sm.mk Zpz_sc00288.1.g00260.1.am.mk Zpz_sc00289.1.g00040.1.sm.mkhc Zpz_sc00289.1.g00050.1.sm.mk Zpz_sc00289.1.g00070.1.sm.mkhc Zpz_sc00289.1.g00180.1.sm.mkhc Zpz_sc00289.1.g00190.1.sm.mkhc
Zpz_sc00289.1.g00230.1.sm.mkhc Zpz_sc00289.1.g00240.1.am.mk Zpz_sc00289.1.g00320.1.sm.mkhc Zpz_sc00289.1.g00350.1.sm.mkhc Zpz_sc00289.1.g00360.1.es.mkhc Zpz_sc00289.1.g00380.1.sm.mkhc Zpz_sc00290.1.g00090.1.am.mk Zpz_sc00290.1.g00110.1.am.mk Zpz_sc00290.1.g00210.1.sm.mk Zpz_sc00291.1.g00040.1.am.mk Zpz_sc00291.1.g00080.1.sm.mkhc Zpz_sc00291.1.g00190.1.am.mk Zpz_sc00291.1.g00240.1.sm.mkhc Zpz_sc00291.1.g00290.1.sm.mkhc Zpz_sc00292.1.g00030.1.sm.mkhc Zpz_sc00292.1.g00070.1.am.mkhc Zpz_sc00292.1.g00110.1.sm.mk Zpz_sc00292.1.g00200.1.sm.mkhc Zpz_sc00292.1.g00210.1.sm.mkhc Zpz_sc00292.1.g00230.1.sm.mk Zpz_sc00292.1.g00250.1.am.mk Zpz_sc00292.1.g00300.1.sm.mk Zpz_sc00292.1.g00310.1.sm.mkhc Zpz_sc00292.1.g00350.1.sm.mk Zpz_sc00292.1.g00360.1.am.mkhc

Regulon: Zpz_sc00113.1.g00680.1.am.mk targets
